MapMan bin: Phytohormone action > salicylic acid > transport
Species: Avicennia marina
Database: MapMan bin assignment (PLAZA 5.0)
Identifier: 11.8.4
Parent bin: Phytohormone action > salicylic acid
Child terms with annotated genes: Phytohormone action > salicylic acid > transport > salicylic acid transporter (EDS5) (2)

Phytohormone action > salicylic acid > transport > salicylic acid transporter (EDS5) (2):
MSTRG.16841, MSTRG.20053
